Pathway: Phenylalanine metabolism - Listeria monocytogenes L312 (serotype 4b)
KEGG pathway lmol00360
Organism: Listeria monocytogenes L312 (serotype 4b) (Prokaryotes > Bacteria > Bacilli > Listeria)
Derived from the reference map by orthology, which does not show that the pathway is active here.
Class: Metabolism > Amino acid metabolism

[Reactions]
Phenylpyruvate <=> L-Phenylalanine. L-Phenylalanine + 2-Oxoglutarate <=> Phenylpyruvate + L-Glutamate (R00694, EC 2.6.1.1, 2.6.1.9). Catalysed by aspartate aminotransferase: aspB-1 (LMOL312_1907); histidinol-phosphate aminotransferase: hisC (LMOL312_1935).
D-Phenylalanine <=> Phenylpyruvate. D-Phenylalanine + 2-Oxoglutarate <=> Phenylpyruvate + D-Glutamate (R01582, EC 2.6.1.21). Catalysed by D-alanine transaminase: dat (LMOL312_1621).
2-Phenylacetamide => Phenylacetic acid. 2-Phenylacetamide + H2O <=> Phenylacetic acid + Ammonia (R02540, EC 3.5.1.4). Catalysed by amidase: LMOL312_0849, LMOL312_2563.

[Compounds on the reference map, across all species]
Pyruvate; Acetyl-CoA; Succinate; L-Phenylalanine; L-Tyrosine; Acetaldehyde; Succinyl-CoA; Fumarate; Phenylpyruvate; trans-Cinnamate; Benzoyl-CoA; Phenylacetyl-CoA; 2-Hydroxy-2,4-pentadienoate; Phenylacetaldehyde; 4-Hydroxyphenylacetate; 3-(2-Hydroxyphenyl)propanoate; trans-2-Hydroxycinnamate; alpha-Oxo-benzeneacetic acid; 3-Oxoadipyl-CoA; D-Phenylalanine; 2-Phenylacetamide; 2-Hydroxy-3-phenylpropenoate; N-Acetyl-L-phenylalanine; 4-Hydroxy-2-oxopentanoate; 3-(2,3-Dihydroxyphenyl)propanoate; Phenylacetylglutamine; 2-Hydroxy-6-oxonona-2,4-diene-1,9-dioate; Phenethylamine; 3-Hydroxyphenylacetate; Phenylacetylglycine; Phenyllactate; Phenylpropanoate; 2-Hydroxyphenylacetate; Phenylethyl alcohol; 2,6-Dihydroxyphenylacetate; Phenylacetic acid; 3-(3-Hydroxyphenyl)propanoic acid; cis-3-(Carboxy-ethyl)-3,5-cyclo-hexadiene-1,2-diol; trans-3-Hydroxycinnamate; cis-3-(3-Carboxyethenyl)-3,5-cyclohexadiene-1,2-diol; trans-2,3-Dihydroxycinnamate; 2-Hydroxy-6-ketononatrienedioate; 5-Carboxy-2-pentenoyl-CoA; (3S)-3-Hydroxyadipyl-CoA; Phenylglyoxylyl-CoA; 3-Oxo-5,6-dehydrosuberyl-CoA; 3-Oxo-5,6-dehydrosuberyl-CoA semialdehyde; 2-Oxepin-2(3H)-ylideneacetyl-CoA; 2-(1,2-Epoxy-1,2-dihydrophenyl)acetyl-CoA

[Related pathways]
Glycolysis / Gluconeogenesis; Citrate cycle (TCA cycle); Tyrosine metabolism; Benzoate degradation; Phenylalanine, tyrosine and tryptophan biosynthesis; Styrene degradation
